# Hoxa1
Organism: Mus musculus (translated from human by orthology)
Identifier: B9EHK7

Regulation collected from pathway and interaction resources:
- Pknox1 (Homeobox protein PKNOX1) activates Hoxa1 [SIGNOR, SPIKE; PMID 9582372, 16189514]
- Kmt2a (Histone-lysine N-methyltransferase 2A) activates Hoxa1 [SPIKE; PMID 15941828]
- Rara (Retinoic acid receptor alpha) acts on Hoxa1 [SPIKE; PMID 16081280]
- Rara (Retinoic acid receptor alpha) induces transcription of Hoxa1 [GEREDB, IntAct, PAZAR, RegNetwork, TRED, DoRothEA confidence A; PMID 19131338, 25303530]
- Rarg (Retinoic acid receptor gamma) induces transcription of Hoxa1 [ExTRI, TFactS; PMID 20231276, 21087926]
- E2f4 (Transcription factor E2F4) regulates transcription of Hoxa1 [HTRIdb; PMID 17531812]
- Esr1 (Estrogen receptor) induces transcription of Hoxa1 [HTRI, HTRIdb, DoRothEA confidence D; PMID 20034404]
- Rxra (Retinoic acid receptor RXR-alpha) induces transcription of Hoxa1 [TFactS; PMID 20231276]
- Transcription factors without a cited paper, each regulates transcription of Hoxa1: Kmt2a [TFe, DoRothEA confidence A]
- Binding partners, no direction known: Adamtsl4 [HuRI, IntAct; PMID 25416956, 32296183]; Blzf1 [HuRI, IntAct; PMID 25416956, 32296183]; Ccn3 [HuRI, IntAct; PMID 21653829, 32296183]; Chic2 [HPRD, HuRI, IntAct, SPIKE; PMID 16189514, 32296183]; Efemp1 [HuRI, IntAct; PMID 21653829, 32296183]; Efemp2 [HPRD, SPIKE; PMID 16189514, 16713569]; Egfl7 [HuRI, IntAct; PMID 21653829, 32296183]; Fam221a [HuRI, IntAct; PMID 21653829, 32296183]; Gm38119 [HuRI, IntAct; PMID 25416956, 29892012, 31515488, 32296183]; Grn [HINT, HPRD, HuRI, IntAct, SPIKE; PMID 25910212, 16189514, 21653829, 25416956, 31515488, 32296183, 32814053, 16713569]; Hoxa1 [HINT, HuRI, IntAct; PMID 27382069, 21516116, 25416956, 30886144, 32296183]; Krt31 [HuRI, IntAct; PMID 25416956, 31515488, 32296183]; Krt33a [HuRI, IntAct; PMID 25416956, 31515488, 32296183]; Krt33b [HuRI, IntAct; PMID 25416956, 31515488, 32296183]; Krt34 [HuRI, IntAct; PMID 25416956, 31515488, 32296183]; Krtap10-10 [HuRI, IntAct; PMID 25416956, 32296183]; Krtap10-20 [HuRI, IntAct; PMID 25416956, 32296183]; Krtap10-21 [HuRI, IntAct; PMID 25416956, 32296183]; Krtap10-22 [HuRI, IntAct; PMID 25416956, 32296183]; Krtap10-23 [HuRI, IntAct; PMID 25416956, 32296183]; Krtap10-24 [HuRI, IntAct; PMID 25416956, 32296183]; Krtap10-25 [HuRI, IntAct; PMID 25416956, 32296183]; Krtap10-26 [HuRI, IntAct; PMID 25416956, 32296183]; Krtap10-27 [HuRI, IntAct; PMID 25416956, 32296183]; Krtap10-28 [HuRI, IntAct; PMID 25416956, 32296183]; Krtap10-29 [HuRI, IntAct; PMID 25416956, 32296183]; Krtap10-30 [HuRI, IntAct; PMID 25416956, 32296183]; Krtap10-31 [HuRI, IntAct; PMID 25416956, 32296183]; Krtap10-32 [HuRI, IntAct; PMID 25416956, 32296183]; Krtap10-33 [HuRI, IntAct; PMID 25416956, 32296183]
- Binding partners, no direction known: Krtap10-34 [HuRI, IntAct; PMID 25416956, 32296183]; Krtap10-4 [HuRI, IntAct; PMID 25416956, 32296183]; Krtap12-1 [HuRI, IntAct; PMID 25416956, 32296183]; Krtap12-20 [HuRI, IntAct; PMID 25416956, 32296183]; Krtap12-21 [HuRI, IntAct; PMID 25416956, 32296183]; Krtap12-22 [HuRI, IntAct; PMID 25416956, 32296183]; Krtap12-23 [HuRI, IntAct; PMID 25416956, 32296183]; Krtap26-1 [HuRI, IntAct; PMID 25416956, 32296183]; Krtap4-13 [HuRI, IntAct; PMID 25416956, 32296183]; Krtap4-2 [HPRD, HuRI, IntAct, SPIKE; PMID 16189514, 25416956, 32296183, 16713569]; Krtap4-24 [HPRD, HuRI, IntAct, SPIKE; PMID 16189514, 25416956, 32296183, 16713569]; Krtap4-25 [HPRD, HuRI, IntAct, SPIKE; PMID 16189514, 25416956, 32296183, 16713569]; Krtap4-26 [HuRI, IntAct; PMID 25416956, 32296183]; Krtap4-6 [HuRI, IntAct; PMID 25416956, 32296183]; Krtap4-7 [HPRD, HuRI, IntAct, SPIKE; PMID 16189514, 25416956, 32296183, 16713569]; Krtap5-20 [HuRI, IntAct; PMID 25416956, 32296183]; Krtap5-21 [HuRI, IntAct; PMID 25416956, 32296183]; Krtap5-24 [HuRI, IntAct; PMID 25416956, 32296183]; Krtap5-25 [HuRI, IntAct; PMID 25416956, 32296183]; Krtap5-4 [HuRI, IntAct; PMID 25416956, 32296183]; Krtap5-5 [HuRI, IntAct; PMID 25416956, 32296183]; Krtap9-1 [HuRI, IntAct; PMID 25416956, 32296183]; Krtap9-20 [HuRI, IntAct; PMID 25416956, 32296183]; Krtap9-21 [HuRI, IntAct; PMID 25416956, 32296183]; Krtap9-22 [HuRI, IntAct; PMID 25416956, 32296183]; Lce1a1 [HuRI, IntAct; PMID 25416956, 29892012, 31515488, 32296183]; Lce1a2 [HuRI, IntAct; PMID 25416956, 29892012, 31515488, 32296183]; Lce1b [HuRI, IntAct; PMID 25416956, 29892012, 31515488, 32296183]; Lce1c [HuRI, IntAct; PMID 25416956, 29892012, 31515488, 32296183]; Lce1d [HuRI, IntAct; PMID 25416956, 29892012, 31515488, 32296183]
- Binding partners, no direction known: Lce1e [HuRI, IntAct; PMID 25416956, 29892012, 31515488, 32296183]; Lce1f [HuRI, IntAct; PMID 25416956, 29892012, 31515488, 32296183]; Lce1g [HuRI, IntAct; PMID 25416956, 29892012, 31515488, 32296183]; Lce1i [HuRI, IntAct; PMID 25416956, 29892012, 31515488, 32296183]; Lce1k [HuRI, IntAct; PMID 25416956, 29892012, 31515488, 32296183]; Lce1l [HuRI, IntAct; PMID 25416956, 29892012, 31515488, 32296183]; Lpxn [HPRD, SPIKE; PMID 16189514]; Mdfi [HPRD, HuRI, IntAct, SPIKE; PMID 16189514, 21653829, 30886144, 32296183, 16713569]; Plscr1 [HPRD, SPIKE; PMID 16189514, 16713569]; Prnp [Lit-BM-17, SPIKE; PMID 18482256]; Rgs17 [HuRI, IntAct; PMID 25416956, 32296183]; Sdcbp [HuRI, IntAct; PMID 25416956, 32296183]; Slit1 [HuRI, IntAct; PMID 21653829, 32296183]; Spry1 [HuRI, IntAct; PMID 25416956, 32296183]; Tbc1d10c [HuRI, IntAct; PMID 25416956, 32296183]; Traf2 [HINT, HuRI; PMID 27382069]; Trappc6a [HPRD, SPIKE; PMID 16189514]; Trim42 [HuRI, IntAct; PMID 25416956, 32296183]; Trip6 [HPRD, SPIKE; PMID 16189514, 16713569]